Organism: Devosia aurantiaca. Proteins placed by automatic annotation (unreviewed entries).

Member: enoyl-[acyl-carrier-protein] reductase (NADH) (EC 1.3.1.9). Genes: G5575_07330 (A0A6M1SCR5)
  a 2,3-saturated acyl-[ACP] + NAD(+) = a (2E)-enoyl-[ACP] + NADH + H(+) [RHEA:10240]
Member: beta-ketoacyl-[acyl-carrier-protein] synthase III (EC 2.3.1.180). Genes: fabH (G5575_16675, A0A6M1SGV2)
  malonyl-[ACP] + acetyl-CoA + H(+) = 3-oxobutanoyl-[ACP] + CO2 + CoA [RHEA:12080]
Member: 3-hydroxyacyl-[acyl-carrier-protein] dehydratase (EC 4.2.1.59); trans-2-decenoyl-[acyl-carrier-protein] isomerase (EC 5.3.3.14). Genes: fabA (G5575_03520, A0A6M1SI55)
  a (3R)-hydroxyacyl-[ACP] = a (2E)-enoyl-[ACP] + H2O [RHEA:13097]
  (3R)-hydroxydecanoyl-[ACP] = (2E)-decenoyl-[ACP] + H2O [RHEA:41860]
  (2E)-decenoyl-[ACP] = (3Z)-decenoyl-[ACP] [RHEA:23568]
Member: 3-oxoacyl-[acyl-carrier-protein] reductase (EC 1.1.1.100). Genes: fabG (G5575_16060, A0A6M1SV40)
  a (3R)-hydroxyacyl-[ACP] + NADP(+) = a 3-oxoacyl-[ACP] + NADPH + H(+) [RHEA:17397]
Member: beta-ketoacyl-[acyl-carrier-protein] synthase I (EC 2.3.1.41); beta-ketoacyl-[acyl-carrier-protein] synthase II (EC 2.3.1.179). Genes: fabF (G5575_16070, A0A6M1SHM0)
  a fatty acyl-[ACP] + malonyl-[ACP] + H(+) = a 3-oxoacyl-[ACP] + holo-[ACP] + CO2 [RHEA:22836]
  (9Z)-hexadecenoyl-[ACP] + malonyl-[ACP] + H(+) = 3-oxo-(11Z)-octadecenoyl-[ACP] + holo-[ACP] + CO2 [RHEA:55040]
Other members. Genes: accB (G5575_08480, A0A6M1SMC7), acpP (G5575_16065, A0A6M1SQZ5)

Pathway: fatty acid biosynthesis (lipid metabolism) in Devosia aurantiaca.
